Translation factors in Sorangium cellulosum So ce56

Genome GCF_000067165.1 (Myxococcota); 11 of 21 orthologous groups present.

- TufA, Translation elongation factor EF-Tu, a GTPase (COG0050): SCE_RS02115 (WP_012233037.1, 396 aa)
- Pth, Peptidyl-tRNA hydrolase (COG0193; EC 3.1.1.29): SCE_RS35575 (WP_012239544.1, 223 aa)
  an N-acyl-L-alpha-aminoacyl-tRNA + H2O = an N-acyl-L-amino acid + a tRNA + H(+)
- PrfA, Protein chain release factor RF1 (COG0216): SCE_RS46245 (WP_012241639.1, 364 aa)
- Efp, Translation elongation factor P (EF-P)/translation initiation factor 5A (eIF-5A) (COG0231): SCE_RS47230 (WP_012241842.1, 186 aa)
- Tsf, Translation elongation factor EF-Ts (COG0264): SCE_RS16055 (WP_012235764.1, 316 aa)
- InfC, Translation initiation factor IF-3 (COG0290): SCE_RS23020 (WP_044968999.1, 239 aa)
- InfA, Translation initiation factor IF-1 (COG0361): SCE_RS40650 (WP_012240550.1, 83 aa)
- FusA, Translation elongation factor EF-G, a GTPase (COG0480): SCE_RS03380 (WP_044963873.1, 695 aa), SCE_RS04405 (WP_012233475.1, 704 aa), SCE_RS06605 (WP_012233908.1, 703 aa)
- InfB, Translation initiation factor IF-2, a GTPase (COG0532): SCE_RS51805 (WP_044966120.1, 1040 aa)
- PrfB, Protein chain release factor PrfB (COG1186): SCE_RS08415 (WP_157907532.1, 380 aa), SCE_RS12015 (WP_012234976.1, 143 aa), SCE_RS35955 (WP_012239615.1, 222 aa)
- PrfC, Peptide chain release factor RF-3 (COG4108): SCE_RS31740 (WP_012238800.1, 530 aa)
Not found in this genome: SUI1 (COG0023), SUI2 (COG1093), GCD2 (COG1184), eRF1 (COG1503), GCD7 (COG1601), TIF6 (COG1976), EFB1 (COG2092), SelB (COG3276), TEF1 (COG5256), GCD11 (COG5257)
